EMBL GEMs Chryseobacterium piperi CTM: Cofactor and Prosthetic Group Biosynthesis
Organism: Chryseobacterium piperi CTM
112 reactions and 93 genes.
The model file names no subsystems; reactions are grouped by the subsystem or pathway that their identifiers have in BiGG, VMH, KEGG or MetaCyc, so a group may be only a fragment of its pathway.

reaction | equation | compartment | EC | gene rule | PMID
AMPMS: 4-amino-2-methyl-5-phosphomethylpyrimidine synthetase | 5-amino-1-(5-phospho-D-ribosyl)imidazole + H2O -> 4-Amino-2-methyl-5-phosphomethylpyrimidine + 2 Formate + 4 H+ | cytosol | - | WP_034684146.1 | -
PMPK: Phosphomethylpyrimidine kinase | 4-Amino-2-methyl-5-phosphomethylpyrimidine + ATP -> 2-Methyl-4-amino-5-hydroxymethylpyrimidine diphosphate + ADP | cytosol | 2.7.4.7 | WP_034686377.1 | -
TMPPP: Thiamine-phosphate diphosphorylase | 2-Methyl-4-amino-5-hydroxymethylpyrimidine diphosphate + 4-Methyl-5-(2-phosphoethyl)-thiazole + H+ -> Diphosphate + Thiamin monophosphate | cytosol | 2.5.1.3 | WP_034684148.1 or WP_034684149.1 or WP_034686376.1 or WP_034686377.1 | -
TMPK: Thiamine-phosphate kinase | ATP + Thiamin monophosphate -> ADP + Thiamine diphosphate | cytosol | 2.7.4.16 | WP_034688023.1 | -
THMDP: Acidphosphatase | 2 H2O + Thiamine diphosphate -> H+ + 2 Phosphate + Thiamin | cytosol | 3.1.3.2 | - | -
AMPMS2: 4-amino-2-methyl-5-phosphomethylpyrimidine synthetase | 5-amino-1-(5-phospho-D-ribosyl)imidazole + H2O + Nicotinamide adenine dinucleotide -> 4-Amino-2-methyl-5-phosphomethylpyrimidine + 2 Formate + 3 H+ + Nicotinamide adenine dinucleotide - reduced | cytosol | - | WP_034684146.1 | -
ASP1DC: Aspartate 1-decarboxylase | L-Aspartate + H+ -> Beta-Alanine + CO2 | cytosol | 4.1.1.15 | WP_034682525.1 or WP_034685415.1 | -
PANTS: Pantothenate synthase | Beta-Alanine + ATP + (R)-Pantoate -> AMP + H+ + (R)-Pantothenate + Diphosphate | cytosol | 6.3.2.1 | WP_034682112.1 | -
PNTK: Pantothenate kinase | ATP + (R)-Pantothenate -> D-4'-Phosphopantothenate + ADP + H+ | cytosol | 2.7.1.33 | WP_034680715.1 or WP_034685198.1 | -
PPNCL2: Phosphopantothenate-cysteine ligase | D-4'-Phosphopantothenate + CTP + L-Cysteine -> N-((R)-4-Phosphopantothenoyl)-L-cysteine + CMP + H+ + Diphosphate | cytosol | 6.3.2.5 | WP_034681465.1 | -
PPCDC: Phosphopantothenoylcysteine decarboxylase | N-((R)-4-Phosphopantothenoyl)-L-cysteine + H+ -> CO2 + Pantetheine 4'-phosphate | cytosol | 4.1.1.36 | WP_034681465.1 | -
PTPATi: Pantetheine-phosphate adenylyltransferase | ATP + H+ + Pantetheine 4'-phosphate -> Dephospho-CoA + Diphosphate | cytosol | 2.7.7.3 | WP_034686736.1 | -
DPCOAK: Dephospho-CoA kinase | ATP + Dephospho-CoA -> ADP + Coenzyme A + H+ | cytosol | 2.7.1.24 | WP_051887157.1 | -
ASPO6: L-aspartate oxidase | L-Aspartate + O2 -> H+ + Hydrogen peroxide + Iminoaspartate | cytosol | 1.4.3.16 | - | -
QULNS: Quinolinate synthase | Dihydroxyacetone phosphate + Iminoaspartate -> 2 H2O + Phosphate + Quinolinate | cytosol | 2.5.1.72 | WP_034686109.1 | -
NNDPR: Nicotinate-nucleotide diphosphorylase (carboxylating) | 2 H+ + 5-Phospho-alpha-D-ribose 1-diphosphate + Quinolinate -> CO2 + Nicotinate D-ribonucleotide + Diphosphate | cytosol | 2.4.2.19 | WP_034680524.1 | -
BTS2: Biotin synthase (ala-L producing) | L-Cysteine + Dethiobiotin -> L-Alanine + Biotin + 2 H+ | cytosol | - | WP_034687223.1 | -
ALATA_L2: Alanine transaminase | L-Alanine + Pyridoxal 5'-phosphate -> Pyridoxamine 5'-phosphate + Pyruvate | cytosol | - | WP_034682574.1 | -
HYPOE: Hypothetical enyme | H2O + Pyridoxamine 5'-phosphate -> Phosphate + Pyridoxamine | cytosol | 3.1.3.74 | - | -
PYAM5PO: Pyridoxamine 5'-phosphate oxidase | H2O + O2 + Pyridoxamine 5'-phosphate -> Hydrogen peroxide + Ammonium + Pyridoxal 5'-phosphate | cytosol | 1.4.3.5 | WP_034683949.1 or WP_034685670.1 | -
ALATA_D2: D-alanine transaminase | D-Alanine + Pyridoxal 5'-phosphate -> Pyridoxamine 5'-phosphate + Pyruvate | cytosol | - | WP_034682574.1 | -
DXPS: 1-deoxy-D-xylulose 5-phosphate synthase | Glyceraldehyde 3-phosphate + H+ + Pyruvate -> CO2 + 1-deoxy-D-xylulose 5-phosphate | cytosol | 2.2.1.7 | - | -
PDX5PS: Pyridoxine 5'-phosphate synthase | 1-deoxy-D-xylulose 5-phosphate + Nicotinamide adenine dinucleotide + O-Phospho-4-hydroxy-L-threonine -> CO2 + H+ + 2 H2O + Nicotinamide adenine dinucleotide - reduced + Pyridoxine 5'-phosphate + Phosphate | cytosol | - | WP_034681051.1 and WP_034682519.1 | -
PDX5POi: Pyridoxine 5'-phosphate oxidase | O2 + Pyridoxine 5'-phosphate -> Hydrogen peroxide + Pyridoxal 5'-phosphate | cytosol | 1.4.3.5 | WP_034683949.1 or WP_034685670.1 | -
THZPSN3: Thiazole phosphate synthesis | ATP + Dehydroglycine + 1-deoxy-D-xylulose 5-phosphate + H+ + IscS with bound sulfur + Nicotinamide adenine dinucleotide phosphate - reduced -> 4-Methyl-5-(2-phosphoethyl)-thiazole + AMP + CO2 + 2 H2O + IscS sulfur acceptor protein + Nicotinamide adenine dinucleotide phosphate + Diphosphate | cytosol | - | - | -
ICYSDS: ISC Cysteine desulfuration | L-Cysteine + IscS sulfur acceptor protein -> L-Alanine + IscS with bound sulfur | cytosol | - | WP_034682285.1 | -
I2FE2SR: ISC [2Fe-2S] regeneration | [2Fe-1S] desulfurated iron-sulfur cluster + IscS with bound sulfur + IscU scaffold protein -> 4 H+ + IscS sulfur acceptor protein + IscU with bound [2Fe-2S] cluster | cytosol | - | WP_034682285.1 and WP_051887327.1 | -
I2FE2SS2: ISC [2Fe-2S] Synthesis II | Flavin adenine dinucleotide reduced + 2 Fe2+ + 2 IscS with bound sulfur + IscU with bound [2Fe-2S] cluster -> Flavin adenine dinucleotide oxidized + 6 H+ + 2 IscS sulfur acceptor protein + IscU with two bound [2Fe-2S] clusters | cytosol | - | WP_034682285.1 and WP_051887327.1 | -
I4FE4SR: ISC [4Fe-4S] Reduction | Flavin adenine dinucleotide reduced + 2 H+ + IscU with two bound [2Fe-2S] clusters -> Flavin adenine dinucleotide oxidized + IscU with bound [4Fe-4S] cluster | cytosol | - | WP_034682285.1 and WP_051887327.1 | -
I4FE4ST: ISC [4Fe-4S] Transfer | 4 H+ + IscU with bound [4Fe-4S] cluster -> [4Fe-4S] iron-sulfur cluster + IscU scaffold protein | cytosol | - | WP_034682285.1 and WP_051887327.1 | -
LIPOS: Lipoate synthase | [4Fe-4S] iron-sulfur cluster + 2 S-Adenosyl-L-methionine + H+ + Nicotinamide adenine dinucleotide + Octanoate (protein bound) -> [2Fe-2S] iron-sulfur cluster + 2 5'-Deoxyadenosine + 2 Fe2+ + Lipoate (protein bound) + 2 L-Methionine + Nicotinamide adenine dinucleotide - reduced | cytosol | - | WP_034688011.1 | -
BTS5: Biotin synthase | [2Fe-2S] iron-sulfur cluster + S-Adenosyl-L-methionine + Dethiobiotin -> [2Fe-1S] desulfurated iron-sulfur cluster + Biotin + 5'-Deoxyadenosine + H+ + L-Methionine | cytosol | - | WP_034687223.1 | -
S2FE2SR: SUF [2Fe-2S] regeneration | [2Fe-1S] desulfurated iron-sulfur cluster + ATP + H2O + SufBCD scaffold complex + SufSE with bound sulfur -> ADP + 5 H+ + Phosphate + SufBCD with bound [2Fe-2S] cluster + SufSE sulfur acceptor complex | cytosol | - | WP_034680766.1 and WP_034680830.1 and WP_034680832.1 and WP_034684642.1 and WP_051887151.1 | -
S2FE2ST: SUF [2Fe-2S] Transfer | 4 H+ + SufBCD with bound [2Fe-2S] cluster -> [2Fe-2S] iron-sulfur cluster + SufBCD scaffold complex | cytosol | - | - | -
SCYSDS: SUF Cysteine desulfuration | L-Cysteine + SufSE sulfur acceptor complex -> L-Alanine + SufSE with bound sulfur | cytosol | - | WP_034680766.1 and WP_034684642.1 | -
BTS3r: Biotin synthase | Dethiobiotin + 2 Sulfur <-> Biotin + Hydrogen sulfide | cytosol | 2.8.1.6 | - | -
5DOAN: 5'-deoxyadenosine nuclosidase | 5'-Deoxyadenosine + H2O -> 5'-deoxyribose + Adenine | cytosol | - | - | -
FCLT: Ferrochelatase | Fe2+ + Protoporphyrin -> 2 H+ + Protoheme | cytosol | 4.99.1.1 | WP_034686086.1 | -
SHCHF: Sirohydrochlorin ferrochelatase | Fe2+ + Sirohydrochlorin -> 3 H+ + Siroheme | cytosol | 4.99.1.4 | WP_034687894.1 or WP_034687903.1 | -
I2FE2ST: ISC [2Fe-2S] Transfer | 4 H+ + IscU with bound [2Fe-2S] cluster -> [2Fe-2S] iron-sulfur cluster + IscU scaffold protein | cytosol | - | WP_034682285.1 and WP_051887327.1 | -
BTS4: Biotin synthase | S-Adenosyl-L-methionine + Dethiobiotin + Sulfur -> Biotin + 5'-Deoxyadenosine + H+ + L-Methionine | cytosol | 2.8.1.6 | WP_034687223.1 | -
CHRPL: Chorismate pyruvate lyase | Chorismate -> 4-Hydroxybenzoate + Pyruvate | cytosol | 4.1.3.40 | WP_034681392.1 | -
DB4PS: 3,4-Dihydroxy-2-butanone-4-phosphate synthase | D-Ribulose 5-phosphate -> 3,4-dihydroxy-2-butanone 4-phosphate + Formate + H+ | cytosol | 4.1.99.12 | WP_034685268.1 or WP_034686077.1 or WP_034687841.1 | -
RBFSa: Riboflavin synthase | 4-(1-D-Ribitylamino)-5-aminouracil + 3,4-dihydroxy-2-butanone 4-phosphate -> 6,7-Dimethyl-8-(1-D-ribityl)lumazine + 2 H2O + Phosphate | cytosol | 2.5.1.78 | WP_034680819.1 or (WP_034680819.1 and WP_034681592.1) | -
RBFSb: Riboflavin synthase | 2 6,7-Dimethyl-8-(1-D-ribityl)lumazine -> 4-(1-D-Ribitylamino)-5-aminouracil + Riboflavin | cytosol | 2.5.1.9 | WP_034680819.1 or (WP_034680819.1 and WP_034681592.1) | -
FLVR: Flavin reductase | H+ + Nicotinamide adenine dinucleotide phosphate - reduced + Riboflavin -> Nicotinamide adenine dinucleotide phosphate + Reduced riboflavin | cytosol | 1.5.1.41 | WP_034680519.1 | -
FLVRx: Flavin reductase (NAD) | H+ + Nicotinamide adenine dinucleotide - reduced + Riboflavin -> Nicotinamide adenine dinucleotide + Reduced riboflavin | cytosol | 1.5.1.41 | WP_034680519.1 | -
RBFK: Riboflavin kinase | ATP + Riboflavin -> ADP + FMN + H+ | cytosol | 2.7.1.26 | WP_034685098.1 | -
FMNAT: FMN adenylyltransferase | ATP + FMN + H+ -> Flavin adenine dinucleotide oxidized + Diphosphate | cytosol | 2.7.7.2 | WP_034685098.1 | -
FMNRx: FMN reductase | FMN + H+ + Nicotinamide adenine dinucleotide - reduced -> Reduced FMN + Nicotinamide adenine dinucleotide | cytosol | 1.5.1.42 | WP_034687037.1 | -
DHBSH: 2,3-dihydroxybenzoylserine hydrolase | 2,3-dihydroxybenzoylserine + H2O -> 2,3-Dihydroxybenzoate + L-Serine | cytosol | - | - | -
DHBS: 2,3-dihydroxybenzoate adenylate synthase | 2,3-Dihydroxybenzoate + ATP + H+ -> (2,3-Dihydroxybenzoyl)adenylate + Diphosphate | cytosol | 2.7.7.58 | WP_034683660.1 | -
ENTCS_1: Enterochelin synthase | 3 (2,3-Dihydroxybenzoyl)adenylate + 3 L-seryl-AMP -> 6 AMP + Enterochelin + 6 H+ | cytosol | - | - | -
SERASr: (L-seryl)adenylate synthase | ATP + H+ + L-Serine <-> Diphosphate + L-seryl-AMP | cytosol | - | WP_084675600.1 | -
DHFS: Dihydrofolate synthase | ATP + Dihydropteroate + L-Glutamate -> ADP + 7,8-Dihydrofolate + H+ + Phosphate | cytosol | 6.3.2.17 | WP_034684650.1 or WP_084675625.1 | -
DHFR: Dihydrofolate reductase | 7,8-Dihydrofolate + H+ + Nicotinamide adenine dinucleotide phosphate - reduced <-> Nicotinamide adenine dinucleotide phosphate + 5,6,7,8-Tetrahydrofolate | cytosol | 1.5.1.3 | WP_034686727.1 | -
E4PD: Erythrose 4-phosphate dehydrogenase | D-Erythrose 4-phosphate + H2O + Nicotinamide adenine dinucleotide <-> 4-Phospho-D-erythronate + 2 H+ + Nicotinamide adenine dinucleotide - reduced | cytosol | 1.2.1.72 | WP_034683695.1 | -
PERD: Erythronate 4-phosphate (4per) dehydrogenase | 4-Phospho-D-erythronate + Nicotinamide adenine dinucleotide <-> H+ + Nicotinamide adenine dinucleotide - reduced + 2-Oxo-3-hydroxy-4-phosphobutanoate | cytosol | 1.1.1.290 | WP_034684163.1 | -
OHPBAT: O-Phospho-4-hydroxy-L-threonine:2-oxoglutarate aminotransferase | L-Glutamate + 2-Oxo-3-hydroxy-4-phosphobutanoate <-> 2-Oxoglutarate + O-Phospho-4-hydroxy-L-threonine | cytosol | 2.6.1.52 | - | -
4HTHRS: 4-Hydroxy-L-threonine synthase | H2O + O-Phospho-4-hydroxy-L-threonine -> 4-Hydroxy-L-threonine + Phosphate | cytosol | 4.2.3.1 | WP_034686112.1 | -
4HTHRK: 4-Hydroxy-L-threonine kinase | 4-Hydroxy-L-threonine + ATP -> ADP + H+ + O-Phospho-4-hydroxy-L-threonine | cytosol | 2.7.1 | WP_034686111.1 | -
GDPDPK: GDP diphosphokinase | ATP + GDP -> AMP + H+ + Guanosine 3',5'-bis(diphosphate) | cytosol | 2.7.6.5 | WP_034683222.1 | -
PPGPPDP: Guanosine-3',5'-bis(diphosphate) 3'-diphosphatase | H2O + Guanosine 3',5'-bis(diphosphate) -> GDP + Diphosphate | cytosol | 3.1.7.2 | WP_034683594.1 | -
GTHRDHpp: Glutathione hydralase (periplasmic) | Reduced glutathione + H2O -> Cys-Gly + L-Glutamate | periplasm | 3.4.19, 3.4.19.13 | WP_034681493.1 | -
GTPCI: GTP cyclohydrolase I | GTP + H2O -> 2-Amino-4-hydroxy-6-(erythro-1,2,3-trihydroxypropyl)dihydropteridine triphosphate + Formate + H+ | cytosol | 3.5.4.16 | WP_034685581.1 | -
DNTPPA: Dihydroneopterin triphosphate pyrophosphatase | 2-Amino-4-hydroxy-6-(erythro-1,2,3-trihydroxypropyl)dihydropteridine triphosphate + H2O -> Dihydroneopterin monophosphate + H+ + Diphosphate | cytosol | 3.6.1.67 | WP_034681881.1 or WP_034682421.1 or WP_034684240.1 | -
DNMPPA: Dihydroneopterin monophosphate dephosphorylase | Dihydroneopterin monophosphate + H2O -> Dihydroneopterin + Phosphate | cytosol | 3.6.1.- | WP_034681881.1 or WP_034684240.1 | -
GTPCII2: GTP cyclohydrolase II (25drapp) | GTP + 3 H2O -> 2,5-Diamino-6-(ribosylamino)-4-(3H)-pyrimidinone 5'-phosphate + Formate + 2 H+ + Diphosphate | cytosol | 3.5.4.25 | WP_034686077.1 or WP_034687841.1 | -
DHPPDA2: Diaminohydroxyphosphoribosylaminopryrimidine deaminase (25drapp) | 2,5-Diamino-6-(ribosylamino)-4-(3H)-pyrimidinone 5'-phosphate + H+ + H2O -> 5-Amino-6-(5'-phosphoribosylamino)uracil + Ammonium | cytosol | 3.5.4.26 | WP_034686477.1 | -
APRAUR: 5-amino-6-(5-phosphoribosylamino)uracil reductase | 5-Amino-6-(5'-phosphoribosylamino)uracil + H+ + Nicotinamide adenine dinucleotide phosphate - reduced -> 5-Amino-6-(5'-phosphoribitylamino)uracil + Nicotinamide adenine dinucleotide phosphate | cytosol | 1.1.1.193 | WP_034686477.1 | -
PMDPHT: Pyrimidine phosphatase | 5-Amino-6-(5'-phosphoribitylamino)uracil + H2O -> 4-(1-D-Ribitylamino)-5-aminouracil + Phosphate | cytosol | 3.1.3.- | - | -
GTPDPK: GTP diphosphokinase | ATP + GTP -> AMP + Guanosine 3'-diphosphate 5'-triphosphate + H+ | cytosol | 2.7.6.5 | WP_034683222.1 or WP_034686611.1 | -
GDPTPDP: Guanosine 3'-diphosphate 5'-triphosphate 3'-diphosphatase | Guanosine 3'-diphosphate 5'-triphosphate + H2O -> GTP + Diphosphate | cytosol | 3.1.7.2 | WP_034683594.1 | -
HETZK: Hydroxyethylthiazole kinase | 4-Methyl-5-(2-hydroxyethyl)-thiazole + ATP -> 4-Methyl-5-(2-phosphoethyl)-thiazole + ADP + H+ | cytosol | 2.7.1.50 | WP_034686374.1 | -
HMPK1: Hydroxymethylpyrimidine kinase (ATP) | 4-Amino-5-hydroxymethyl-2-methylpyrimidine + ATP -> 4-Amino-2-methyl-5-phosphomethylpyrimidine + ADP + H+ | cytosol | 2.7.1.49 | WP_034686377.1 | -
ICHORS: Isochorismate synthase | Chorismate <-> Isochorismate | cytosol | 5.4.4.2 | WP_034682476.1 | -
IPDDI: Isopentenyl-diphosphate D-isomerase | Isopentenyl diphosphate <-> Dimethylallyl diphosphate | cytosol | 5.3.3.2 | WP_034685676.1 | -
DMATT: Dimethylallyltranstransferase | Dimethylallyl diphosphate + Isopentenyl diphosphate -> Geranyl diphosphate + Diphosphate | cytosol | 2.5.1.1 | WP_034682327.1 or WP_034686253.1 | -
GRTT: Geranyltranstransferase | Geranyl diphosphate + Isopentenyl diphosphate -> Farnesyl diphosphate + Diphosphate | cytosol | 2.5.1.10 | WP_034682327.1 or WP_034686253.1 | -
OCTDPS: Octaprenyl pyrophosphate synthase | Farnesyl diphosphate + 5 Isopentenyl diphosphate -> All-trans-Octaprenyl diphosphate + 5 Diphosphate | cytosol | 2.5.1.90 | WP_034686253.1 | -
DHNAOT: 1,4-dihydroxy-2-naphthoate octaprenyltransferase | 1,4-Dihydroxy-2-naphthoate + All-trans-Octaprenyl diphosphate -> 2-Demethylmenaquinone 8 + CO2 + H+ + Diphosphate | cytosol | - | WP_034685150.1 | -
AMMQT8_2: S-adenosylmethione:2-demethylmenaquinone methyltransferase | 2-Demethylmenaquinone 8 + S-Adenosyl-L-methionine -> S-Adenosyl-L-homocysteine + H+ + Menaquinone 8 | cytosol | - | WP_034682858.1 | -
DHNAOT4: 1,4-dihydroxy-2-naphthoate octaprenyltransferase | 1,4-Dihydroxy-2-naphthoate + H+ + All-trans-Octaprenyl diphosphate -> 2-Demethylmenaquinol 8 + CO2 + Diphosphate | cytosol | 2.5.1.74 | WP_034685150.1 | -
AMMQLT8: S-adenosylmethione:2-demthylmenaquinole methyltransferase (menaquinone 8) | 2-Demethylmenaquinol 8 + S-Adenosyl-L-methionine -> S-Adenosyl-L-homocysteine + H+ + Menaquinol 8 | cytosol | 2.1.1.163 | WP_034682858.1 or WP_034687626.1 | -
UDCPDPS: Undecaprenyl diphosphate synthase | Farnesyl diphosphate + 8 Isopentenyl diphosphate -> 8 Diphosphate + Undecaprenyl diphosphate | cytosol | 2.5.1, 2.5.1.31, 2.5.1. | WP_034685947.1 | -
LIPOCT: Lipoyl(octanoyl) transferase | H+ + Octanoyl-ACP (n-C8:0ACP) -> Acyl carrier protein + Octanoate (protein bound) | cytosol | - | WP_034681536.1 | -
MOHMT: 3-methyl-2-oxobutanoate hydroxymethyltransferase | 3-Methyl-2-oxobutanoate + H2O + 5,10-Methylenetetrahydrofolate -> 2-Dehydropantoate + 5,6,7,8-Tetrahydrofolate | cytosol | 2.1.2.11 | WP_034684138.1 | -
DPR: 2-dehydropantoate 2-reductase | 2-Dehydropantoate + H+ + Nicotinamide adenine dinucleotide phosphate - reduced -> Nicotinamide adenine dinucleotide phosphate + (R)-Pantoate | cytosol | 1.1.1.169 | - | -
NADDP: NAD diphosphatase | H2O + Nicotinamide adenine dinucleotide -> AMP + 2 H+ + NMN | cytosol | 3.6.1.9 | WP_034682361.1 or WP_034684173.1 | -
NMNAT: Nicotinamide-nucleotide adenylyltransferase | ATP + H+ + NMN -> Nicotinamide adenine dinucleotide + Diphosphate | cytosol | 2.7.7.18 | WP_034684894.1 | -
NADK: NAD kinase | ATP + Nicotinamide adenine dinucleotide -> ADP + H+ + Nicotinamide adenine dinucleotide phosphate | cytosol | 2.7.1.23 | WP_034681244.1 or WP_034684694.1 | -
NADS1: NAD synthase (nh3) | ATP + Deamino-NAD+ + Ammonium -> AMP + H+ + Nicotinamide adenine dinucleotide + Diphosphate | cytosol | 6.3.1.5 | WP_034687069.1 | -
NMNR: Nmn hydrolysis | H2O + NMN -> Phosphate + N Ribosylnicotinamide C11H15N2O5 | extracellular space | 3.1.3.5 | WP_034687898.1 | -
NNAM: Nicotinamidase | H2O + Nicotinamide -> Nicotinate + Ammonium | cytosol | 3.5.1.19 | WP_034684072.1 or WP_034686316.1 | -
PYDXK: Pyridoxal kinase | ATP + Pyridoxal -> ADP + H+ + Pyridoxal 5'-phosphate | cytosol | 2.7.1.35 | - | -
RNMK: Ribosylnicotinamide kinase | ATP + N Ribosylnicotinamide C11H15N2O5 -> ADP + H+ + NMN | cytosol | 2.7.1.22 | WP_034687727.1 | -
SUCBZS: O-succinylbenzoate-CoA synthase | 2-Succinyl-6-hydroxy-2,4-cyclohexadiene-1-carboxylate -> H2O + O-Succinylbenzoate | cytosol | 4.2.1.113 | - | -
SUCBZL: O-succinylbenzoate-CoA ligase | ATP + Coenzyme A + O-Succinylbenzoate -> AMP + Diphosphate + O-Succinylbenzoyl-CoA | cytosol | 6.2.1.26 | - | -
NPHS: Naphthoate synthase | O-Succinylbenzoyl-CoA -> Coenzyme A + 1,4-Dihydroxy-2-naphthoate | cytosol | 4.1.3.36 | WP_034685151.1 | -
TYRL: Tyrosine lyase | S-Adenosyl-L-methionine + Nicotinamide adenine dinucleotide phosphate - reduced + L-Tyrosine -> P-Cresol + 5'-Deoxyadenosine + Dehydroglycine + H+ + L-Methionine + Nicotinamide adenine dinucleotide phosphate | cytosol | 4.1.99.19 | WP_034684150.1 | -
CPPPGO: Coproporphyrinogen oxidase (O2 required) | Coproporphyrinogen III + 2 H+ + O2 -> 2 CO2 + 2 H2O + Protoporphyrinogen IX | cytosol | 1.3.3.3 | WP_084675677.1 | -
PPPGO: Protoporphyrinogen oxidase (aerobic) | 1.5 O2 + Protoporphyrinogen IX -> 3 H2O + Protoporphyrin | cytosol | 1.3.3.4 | WP_034681576.1 or WP_034681937.1 | -
CPPPGO2: Oxygen Independent coproporphyrinogen-III oxidase | 2 S-Adenosyl-L-methionine + Coproporphyrinogen III -> 2 CO2 + 2 5'-Deoxyadenosine + 2 L-Methionine + Protoporphyrinogen IX | cytosol | 1.3.99.22 | WP_034683268.1 | -
G1SAT: Glutamate-1-semialdehyde aminotransferase | L-Glutamate 1-semialdehyde <-> 5-Amino-4-oxopentanoate | cytosol | 5.4.3.8 | WP_034686140.1 | -
PPBNGS: Porphobilinogen synthase | 2 5-Amino-4-oxopentanoate -> H+ + 2 H2O + Porphobilinogen | cytosol | 4.2.1.24 | WP_034682647.1 | -
HMBS: Hydroxymethylbilane synthase | H2O + 4 Porphobilinogen -> Hydroxymethylbilane + 4 Ammonium | cytosol | 4.3.1.8 | WP_034680753.1 | -
UPP3S: Uroporphyrinogen-III synthase | Hydroxymethylbilane -> H2O + Uroporphyrinogen III | cytosol | 4.2.1.75 | - | -
UPP3MT: Uroporphyrinogen methyltransferase | 2 S-Adenosyl-L-methionine + Uroporphyrinogen III -> 2 S-Adenosyl-L-homocysteine + Dihydrosirohydrochlorin + H+ | cytosol | 2.1.1.107 | WP_034687894.1 or WP_034687903.1 | -
SHCHD2: Sirohydrochlorin dehydrogenase (NAD) | Dihydrosirohydrochlorin + Nicotinamide adenine dinucleotide -> H+ + Nicotinamide adenine dinucleotide - reduced + Sirohydrochlorin | cytosol | 1.3.1.76 | WP_034687894.1 or WP_034687903.1 | -
UPPDC1: Uroporphyrinogen decarboxylase (uroporphyrinogen III) | 4 H+ + Uroporphyrinogen III -> 4 CO2 + Coproporphyrinogen III | cytosol | 4.1.1.37 | WP_034680759.1 | -
GLUTRR: Glutamyl-tRNA reductase | L-Glutamyl-tRNA(Glu) + H+ + Nicotinamide adenine dinucleotide phosphate - reduced -> L-Glutamate 1-semialdehyde + Nicotinamide adenine dinucleotide phosphate + TRNA (Glu) | cytosol | 1.2.1.70 | WP_034680749.1 | -
GLUTRS: Glutamyl-tRNA synthetase | ATP + L-Glutamate + TRNA (Glu) -> AMP + L-Glutamyl-tRNA(Glu) + Diphosphate | cytosol | 6.1.1.24 | WP_034681016.1 | -